Carbohydrate-active enzymes of one genome, by CAZy family (locus or protein name [GenBank protein]).
Glycoside Hydrolases (GH) in 54 proteins; GlycosylTransferases (GT) in 41 proteins; Polysaccharide Lyases (PL) in 2 proteins; Carbohydrate Esterases (CE) in 2 proteins; Carbohydrate-Binding Modules (CBM) in 13 proteins

GH1 (4): LQ938_00805 [UGB35366.1]; LQ938_13750 [UGB34915.1]; LQ938_13205 [UGB34812.1]; LQ938_15010 [UGB35146.1]
GH3 (7): LQ938_13335 [UGB34837.1]; LQ938_01540 [UGB35507.1]; LQ938_13330 [UGB34836.1]; LQ938_13545 [UGB34876.1]; LQ938_01035 [UGB35411.1]; LQ938_05735 [UGB36283.1]; LQ938_06790 [UGB36484.1]
GH5 (1): LQ938_14990 [UGB35142.1]
GH5+CBM2 (1): LQ938_06135 [UGB36362.1]
GH6 (1): LQ938_02400 [UGB35670.1]
GH9 (1): LQ938_01565 [UGB35512.1]
GH13 (4): LQ938_01955 (TreY) [UGB35588.1]; LQ938_00535 [UGB35313.1]; LQ938_11040 (TreS) [UGB34406.1]; LQ938_08725 [UGB36702.1]
GH15 (2): LQ938_14535 [UGB35062.1]; LQ938_07310 [UGB36690.1]
GH16 (1): LQ938_05485 [UGB36240.1]
GH18+CBM5+CBM5 (1): LQ938_13435 [UGB34855.1]
GH20 (1): LQ938_03700 [UGB35914.1]
GH30+CBM13 (1): LQ938_13460 [UGB34860.1]
GH32 (2): LQ938_05755 [UGB36287.1]; LQ938_05925 [UGB36320.1]
GH35 (1): LQ938_13490 [UGB34865.1]
GH36 (2): LQ938_03055 [UGB35792.1]; LQ938_13525 [UGB34872.1]
GH38 (2): LQ938_01535 [UGB35506.1]; LQ938_12815 [UGB34735.1]
GH39+CBM35+CBM35+CBM35 (1): LQ938_03050 [UGB35791.1]
GH42 (2): LQ938_10655 [UGB34337.1]; LQ938_13505 [UGB34868.1]
GH51 (2): LQ938_13485 [UGB34864.1]; LQ938_13620 [UGB34889.1]
GH53+CBM61 (1): LQ938_10675 [UGB34341.1]
GH65 (1): LQ938_12120 [UGB34608.1]
GH76 (1): LQ938_11050 [UGB34408.1]
GH91 (1): LQ938_05785 [UGB36293.1]
GH114 (1): LQ938_13055 [UGB34782.1]
GH176 (1): LQ938_09110 [UGB34050.1]
GHnc (5): LQ938_05840 [UGB36304.1]; LQ938_00245 [UGB35257.1]; LQ938_03640 [UGB35902.1]; LQ938_08760 [UGB33981.1]; LQ938_02690 [UGB35726.1]
GT1 (1): LQ938_01665 [UGB35532.1]
GT2 (15): LQ938_02390 [UGB35668.1]; LQ938_04200 [UGB36006.1]; LQ938_04195 [UGB36005.1]; LQ938_04230 [UGB36012.1]; LQ938_03230 [UGB35825.1]; LQ938_01100 [UGB35424.1]; LQ938_13430 [UGB34854.1]; LQ938_10185 [UGB34252.1]; LQ938_03265 [UGB35832.1]; LQ938_04155 [UGB35998.1]; LQ938_03190 [UGB35818.1]; LQ938_02905 [UGB35767.1]; LQ938_09815 [UGB34182.1]; LQ938_13345 [UGB34839.1]; LQ938_06700 [UGB36466.1]
GT4 (12): LQ938_03120 [UGB35805.1]; LQ938_03440 [UGB35863.1]; LQ938_05105 [UGB36169.1]; LQ938_03245 [UGB35828.1]; LQ938_04150 [UGB35997.1]; LQ938_03235 [UGB35826.1]; LQ938_14615 [UGB35076.1]; LQ938_02920 (fragment) [UGB35770.1]; LQ938_01670 [UGB35533.1]; LQ938_02925 [UGB35771.1]; LQ938_07130 (GlgA) [UGB36549.1]; LQ938_14610 [UGB36747.1]
GT20 (1): LQ938_09240 (OtsA) [UGB34074.1]
GT26 (1): LQ938_03290 [UGB35837.1]
GT28 (1): LQ938_06310 [UGB36392.1]
GT39 (1): LQ938_10685 [UGB34343.1]
GT51 (1): LQ938_12060 [UGB34599.1]
GT119 (2): LQ938_06305 (FtsW) [UGB36391.1]; LQ938_00125 [UGB35234.1]
GTnc (6): LQ938_01795 (fragment) [UGB35557.1]; LQ938_03130 [UGB35807.1]; LQ938_03125 [UGB35806.1]; LQ938_04255 [UGB36017.1]; LQ938_04135 [UGB35994.1]; LQ938_03240 [UGB35827.1]
PL8+CBM84 (1): LQ938_01530 [UGB35505.1]
PL31 (1): LQ938_13025 [UGB34776.1]
CE7 (1): LQ938_03540 [UGB35882.1]
CE9 (1): LQ938_03695 (NagA) [UGB35913.1]
CBM32+CBM32+CBM32+GH5+CBM32 (1): LQ938_15015 [UGB35147.1]
CBM48+GH13 (4): LQ938_01960 (TreZ) [UGB35589.1]; LQ938_08730 (GlgB) [UGB33975.1]; LQ938_08720 (GlgX) [UGB33974.1]; LQ938_01950 (GlgX) [UGB36771.1]
CBM50 (1): LQ938_05280 [UGB36202.1]
CBM50+CBM50+GH184 (1): LQ938_06250 [UGB36383.1]

The entry described above is Microbacterium sp. cx-55.